One subsystem of AGORA2 Barnesiella intestinihominis ERR1203957, a genome-scale metabolic model of Barnesiella intestinihominis ERR1203957, version 2.01: 4 reactions and 3 genes.

1. Dimethylallyltranstransferase, EC 2.5.1.1
   Dimethylallyl diphosphate + Isopentenyl diphosphate => Geranyl diphosphate + Diphosphate  (cytosol)
   Genes: unknown gene and ERR1203957.contigs.RAST.CDS.1780 and unknown genes

2. Geranyltranstransferase, EC 2.5.1.10
   Geranyl diphosphate + Isopentenyl diphosphate => Farnesyl diphosphate + Diphosphate  (cytosol)
   Genes: unknown genes and ERR1203957.contigs.RAST.CDS.1780 and unknown gene

3. Farnesyltranstransferase, EC 2.5.1.29
   Farnesyl diphosphate + Isopentenyl diphosphate => 2-trans,6-trans,10-trans-geranylgeranyl diphosphate(3-) + Diphosphate  (cytosol)
   Genes: ERR1203957.contigs.RAST.CDS.1780

4. Farnesyltranstransferase (Trans, Trans, Cis-Geranylgeranyl Diphosphate-Generating), EC 2.5.1.-
   Farnesyl diphosphate + Isopentenyl diphosphate => Diphosphate + trans,trans,cis-Geranylgeranyl diphosphate  (cytosol)
   Genes: ERR1203957.contigs.RAST.CDS.496 or ERR1203957.contigs.RAST.CDS.1332

Subsystem: Cholesterol metabolism